Signaling by Nuclear Receptors

Organism: Sus scrofa
Source: Reactome R-SSC-9006931

Inferred computationally, by protein orthology, from the curated human pathway; names of forms and residue numbers follow that pathway's proteins.

References, PMID: 24284822, 27729652, 20006655, 8733009, 28527568, 27288742, 23810978

Parent pathway: Signaling Pathways
Sub-pathways:
- LXR-mediated signaling
- ESR-mediated signaling
- Signaling by Retinoic Acid

Members (sub-pathways included) (164): A0A287B476, A0A5K1UB41, A0A5K1VBH1, A0A8W4FCQ5, ABCA1, ADH1C, ADH4, AKR1C1, AKR1C2, AKR1C3, ALDH1A1, ALDH1A2, ALDH1A3, ALDH8A1, ATF2, CARM1, CAV1, CAV2, CBFB, CCNT1, CDK9, CDKN1B, CITED1, CRABP1, CRABP2, CREBBP, CYP26A1, CYP26B1, CYP26C1, DDX5, DHRS3, DHRS4, DHRS9, DLAT, DLD, EP300, ERBB4, ESR1, ESR2, FABP5, FKBP4, FKBP5, FOS, FOXA1, FOXO3, GATA3, GNAI1, GNAI2, GNAI3, GNAT3, GPS2, GREB1, GTF2A1, GTF2A2, GTF2F1, GTF2F2, H2AB2, H2AC14, H2AC18, H2AC20, H2AC6, H2AC8, H2AJ, H2AX, H2AZ2, H2BC11, H2BC12, H2BC21, H2BC26, H2BC5, H2BC8, H3-3A, H3C14, H3C4, H4C11, HBEGF, HDAC1, HDAC3, HRAS, HSP90AA1, HSP90AB1, IGF1R, JUN, KAT2B, KAT5, KDM1A, KDM4B, KRAS, LOC100155267, LOC100626199, MAPK1, MAPK3, MED1, MMP2, MMP3, MMP7, MMP9, NCOA1, NCOA2, NCOA3, NCOR1, NCOR2, NR1H2, NR1H3, NR5A2, NRAS, NRIP1, PDHB, PDHX, PDK1, PDK2, PDK3, PDK4, PDPK1, PGR, PIK3R1, PIK3R2, PIK3R3, POLR2A, POLR2B, POLR2C, POLR2D, POLR2E, POLR2F, POLR2G, POLR2H, POLR2I, POLR2J, POLR2K, POLR2L, POU2F1, PPARD, PPID, PPP5C, PRKCZ, PRMT1, PTGES3, RARA, RDH10, RDH11, RDH13, RDH14, RDH5, RUNX1, RXRA, RXRB, S1PR3, SDR16C5, SHC1, SP1, SPHK1, SRC, STRN, TBL1X, TBL1XR1, TLE3, UHMK1, USF1, USF2, XPO1, YY1, ZDHHC21, ZDHHC7, ZNF217